D-alanine biosynthesis in Paracellulophaga baltica

Class: Amino-acid biosynthesis. Proteins placed by automatic annotation (unreviewed entries).

Sub-pathway: D-alanine from L-alanine
Step 1 of 1: alanine racemase (EC 5.1.1.1). Genes: SAMN04487992_103160 (A0A1G7FCN5)
  L-alanine = D-alanine [RHEA:20249]
